GMP biosynthesis in Methylomagnum ishizawai

Class: Purine metabolism. Proteins placed by automatic annotation (unreviewed entries).

Sub-pathway: GMP from XMP (L-Gln route)
Step 1 of 1: GMP synthase (glutamine-hydrolyzing) (EC 6.3.5.2). Genes: guaA (SAMN02949497_4003, A0A1Y6D1T8)
  XMP + L-glutamine + ATP + H2O = GMP + L-glutamate + AMP + diphosphate + 2 H(+) [RHEA:11680]
